Organism: Aeromicrobium ginsengisoli. Proteins placed by automatic annotation (unreviewed entries).

Sub-pathway: L-cysteine from L-homocysteine and L-serine
Step 1 of 2: cystathionine beta-synthase (EC 4.2.1.22). Genes: ESP70_013000 (A0A5M4FG17)
  L-homocysteine + L-serine = L,L-cystathionine + H2O [RHEA:10112]

Pathway: L-cysteine biosynthesis (amino-acid biosynthesis) in Aeromicrobium ginsengisoli.
